Organism: Punica granatum
Source: MapMan bin assignment (PLAZA 5.0)

Genes assigned to this bin (1):
- PGR119G0202

MapMan bin: Cell cycle organisation > mitosis and meiosis > meiotic recombination > meiotic double strand break initiation > meiotic topoisomerase-VI complex > component b/MTOP6b
Identifier: 13.3.5.2.1.2
Parent bin: Cell cycle organisation > mitosis and meiosis > meiotic recombination > meiotic double strand break initiation > meiotic topoisomerase-VI complex
